Carbohydrate-active enzymes of one genome, by CAZy family (locus or protein name [GenBank protein]).
Glycoside Hydrolases (GH) in 54 proteins; GlycosylTransferases (GT) in 46 proteins; Carbohydrate Esterases (CE) in 5 proteins; Carbohydrate-Binding Modules (CBM) in 8 proteins

GH1 (2): E3166_04700 [QJZ92625.1]; E3166_05730 [QJZ92806.1]
GH2 (2): E3166_21730 [QJZ95618.1]; E3166_03775 (EbgA) [QJZ92467.1]
GH3 (2): E3166_16590 (NagZ) [QJZ94704.1]; E3166_08590 (BglX) [QJZ93323.1]
GH4 (3): E3166_25105 (MelA) [QJZ96220.1]; E3166_11870 [QJZ93892.1]; E3166_00320 [QJZ91824.1]
GH8 (1): E3166_01420 (BcsZ) [QJZ96601.1]
GH13 (5): E3166_01180 (MalS) [QJZ91982.1]; E3166_13755 (fragment) [QJZ94203.1]; E3166_24475 (TreC) [QJZ96105.1]; E3166_13760 (fragment) [QJZ94204.1]; E3166_10710 (AmyA) [QJZ93678.1]
GH23 (4): E3166_04355 (MltC) [QJZ96618.1]; E3166_06480 (MltF) [QJZ92932.1]; E3166_23795 (SltY) [QJZ95983.1]; E3166_15470 (EmtA) [QJZ94505.1]
GH23+CBM50+CBM50 (1): E3166_22680 (MltD) [QJZ95782.1]
GH24 (9): E3166_09725 [QJZ93522.1]; E3166_18140 [QJZ94969.1]; E3166_19480 [QJZ95212.1]; E3166_08730 [QJZ93347.1]; E3166_16345 [QJZ94661.1]; E3166_12830 [QJZ94062.1]; E3166_10330 [QJZ93615.1]; E3166_13195 [QJZ94116.1]; E3166_14925 [QJZ94416.1]
GH25 (1): E3166_09045 [QJZ93403.1]
GH31 (2): E3166_26540 (YihQ) [QJZ96473.1]; E3166_00755 (YicI) [QJZ91901.1]
GH32 (1): E3166_07435 [QJZ93110.1]
GH37 (2): E3166_15420 (TreA) [QJZ94496.1]; E3166_01480 (TreF) [QJZ92038.1]
GH63 (1): E3166_03755 [QJZ92463.1]
GH65 (1): E3166_13795 (YcjT) [QJZ94210.1]
GH73 (1): E3166_16725 (FlgJ) [QJZ94731.1]
GH77 (1): E3166_02195 (MalQ) [QJZ92172.1]
GH102 (1): E3166_05245 (MltA) [QJZ92717.1]
GH103 (1): E3166_05805 [QJZ92820.1]
GH104 (1): E3166_15890 [QJZ94582.1]
GH127 (1): E3166_01150 [QJZ91977.1]
GH186 (2): E3166_16885 (MdoG) [QJZ96752.1]; E3166_14115 [QJZ94269.1]
GHnc (5): E3166_00535 (EtgA) [QJZ91862.1]; E3166_05025 [QJZ92679.1]; E3166_27415 [QJZ96861.1]; E3166_01185 [QJZ91983.1]; E3166_16645 (YceG) [QJZ94715.1]
GT1 (1): E3166_17150 [QJZ94802.1]
GT2 (10): E3166_16880 (MdoH) [QJZ94760.1]; E3166_09350 [QJZ93457.1]; E3166_17695 (PgaC) [QJZ94893.1]; E3166_01825 [QJZ92099.1]; E3166_09255 (WcaA) [QJZ93439.1]; E3166_07965 (ArnC) [QJZ93207.1]; E3166_09360 [QJZ93459.1]; E3166_01410 (BcsA) [QJZ92025.1]; E3166_09275 (WcaE) [QJZ93443.1]; E3166_00950 (WaaH) [QJZ91939.1]
GT4 (6): E3166_09330 (WcaL) [QJZ93453.1]; E3166_09300 (WcaI) [QJZ93447.1]; E3166_27625 [QJZ96897.1]; E3166_00910 [QJZ91931.1]; E3166_00885 [QJZ91926.1]; E3166_09375 [QJZ93462.1]
GT5 (1): E3166_02115 (GlgA) [QJZ92157.1]
GT8 (2): E3166_00895 (WaaO) [QJZ91928.1]; E3166_00905 [QJZ91930.1]
GT9 (3): E3166_00880 (RfaQ) [QJZ91925.1]; E3166_00920 (RfaC) [QJZ91933.1]; E3166_00925 (RfaF) [QJZ91934.1]
GT19 (1): E3166_22830 (LpxB) [QJZ95806.1]
GT20 (1): E3166_11030 (OtsA) [QJZ93735.1]
GT26 (1): E3166_26985 (RffM) [QJZ96546.1]
GT28 (1): E3166_23275 (MurG) [QJZ95890.1]
GT30 (1): E3166_00875 [QJZ91924.1]
GT35 (2): E3166_02190 (MalP) [QJZ92171.1]; E3166_02120 [QJZ92158.1]
GT44 (2): E3166_28000 (ToxB) [QJZ96954.1]; E3166_04245 (fragment) [QJZ92550.1]
GT51 (4): E3166_03105 (MtgA) [QJZ92341.1]; E3166_22990 (MrcB) [QJZ95835.1]; E3166_06675 (PbpC) [QJZ92970.1]; E3166_02295 (MrcA) [QJZ92192.1]
GT56 (1): E3166_26995 (RffT) [QJZ96548.1]
GT83 (1): E3166_07950 (ArnT) [QJZ93204.1]
GT119 (2): E3166_20340 (MrdB) [QJZ95355.1]; E3166_23280 (FtsW) [QJZ95891.1]
GT120 (1): E3166_26990 (WzyE) [QJZ96547.1]
GT121 (1): E3166_00915 (RfaL) [QJZ91932.1]
GTnc (4): E3166_09265 (WcaC) [QJZ93441.1]; E3166_20720 (NrfB) [QJZ95426.1]; E3166_19425 (Nleb2) [QJZ95202.1]; E3166_04260 (NleB) [QJZ92552.1]
CE4+GH153 (1): E3166_17690 (PgaB) [QJZ94892.1]
CE8 (1): E3166_19615 [QJZ95234.1]
CE9 (2): E3166_03485 (NagA) [QJZ92410.1]; E3166_20150 (NagA) [QJZ95328.1]
CE11 (1): E3166_23245 (LpxC) [QJZ95884.1]
CBM34+GH13 (1): E3166_21450 (MalZ) [QJZ95564.1]
CBM48+GH13 (2): E3166_02105 (GlgX) [QJZ92155.1]; E3166_02100 (GlgB) [QJZ92154.1]
CBM50 (4): E3166_06000 (KbP) [QJZ92853.1]; E3166_11225 (MepM) [QJZ93771.1]; E3166_04885 [QJZ92658.1]; E3166_05610 (NlpD) [QJZ92783.1]

Together, these records describe Escherichia coli O157:H7 NE92.